Organism: Paraburkholderia sprentiae WSM5005. Proteins placed by automatic annotation (unreviewed entries).

Sub-pathway: 7,8-dihydrofolate from 2-amino-4-hydroxy-6-hydroxymethyl-7,8-dihydropteridine diphosphate and 4-aminobenzoate
Step 1 of 2: dihydropteroate synthase (EC 2.5.1.15). Genes: folP (BJG93_01890, A0A1I9YKL0)
  (7,8-dihydropterin-6-yl)methyl diphosphate + 4-aminobenzoate = 7,8-dihydropteroate + diphosphate [RHEA:19949]
Step 2 of 2: tetrahydrofolate synthase (EC 6.3.2.17); dihydrofolate synthase (EC 6.3.2.12). Genes: folC (BJG93_20975, A0A1I9YSN8)
  (6S)-5,6,7,8-tetrahydrofolyl-(gamma-L-Glu)(n) + L-glutamate + ATP = (6S)-5,6,7,8-tetrahydrofolyl-(gamma-L-Glu)(n+1) + ADP + phosphate + H(+) [RHEA:10580]
  7,8-dihydropteroate + L-glutamate + ATP = 7,8-dihydrofolate + ADP + phosphate + H(+) [RHEA:23584]
  10-formyltetrahydrofolyl-(gamma-L-Glu)(n) + L-glutamate + ATP = 10-formyltetrahydrofolyl-(gamma-L-Glu)(n+1) + ADP + phosphate + H(+) [RHEA:51904]
  (6R)-5,10-methylenetetrahydrofolyl-(gamma-L-Glu)(n) + L-glutamate + ATP = (6R)-5,10-methylenetetrahydrofolyl-(gamma-L-Glu)(n+1) + ADP + phosphate + H(+) [RHEA:51912]

Sub-pathway: 5,6,7,8-tetrahydrofolate from 7,8-dihydrofolate
Step 1 of 1: dihydrofolate reductase (EC 1.5.1.3). Genes: BJG93_01370 (A0A1I9YD14)
  (6S)-5,6,7,8-tetrahydrofolate + NADP(+) = 7,8-dihydrofolate + NADPH + H(+) [RHEA:15009]

Not placed at a step:
Other members. Genes: folK (BJG93_10350, A0A1I9YHG6)

Pathway: tetrahydrofolate biosynthesis (cofactor biosynthesis) in Paraburkholderia sprentiae WSM5005.
